Organism: Triticum dicoccoides
Source: MapMan bin assignment (PLAZA 5.0)

Genes assigned to this bin (6):
- LOC119323088 (probable tyrosine-protein phosphatase DSP2)
- LOC119329296 (probable tyrosine-protein phosphatase DSP2)
- LOC119337219 (probable tyrosine-protein phosphatase DSP2)
- TRIDC5AG027290
- TRIDC5BG028680
- TRIDC6AG048830

MapMan bin: Protein modification > phosphorylation > protein tyrosine phosphatase (PTP) superfamily > atypical PTP phosphatase (PFA-DSP)
Identifier: 18.4.24.4
Parent bin: Protein modification > phosphorylation > protein tyrosine phosphatase (PTP) superfamily
